One subsystem of AGORA2 Eggerthella lenta 11C, a genome-scale metabolic model of Eggerthella lenta 11C, version 2.01: 3 reactions and 2 genes.

1. Digitoxin reduction
   Digitoxin + H+ + NADH <-> 20,22-Dihydrodigitoxin + NAD+  (cytosol)
   Genes: cgr2

2. Digitoxin reduction
   Digoxin + 2 H+ + NADH <-> Dihydrodigoxin + NAD+  (cytosol)
   Genes: cgr2

3. Dopamine dehydroxylase
   Dopamine + H+ + NADH -> H2O + m-Tyramine + NAD+  (cytosol)
   Genes: Dadh

Genes: cgr2, Dadh

Subsystem: Drug metabolism